Pathway: RNA polymerase - Thermotoga sp. RQ2
KEGG pathway trq03020
Organism: Thermotoga sp. RQ2 (Prokaryotes > Bacteria > Thermotogota > Thermotoga)
Derived from the reference map by orthology, which does not show that the pathway is active here.
Class: Genetic Information Processing > Transcription

## Genes
TRQ2_0477: DNA-directed RNA polymerase, beta subunit [K03043; EC 2.7.7.6]
TRQ2_0476: DNA-directed RNA polymerase, beta' subunit [K03046; EC 2.7.7.6]
TRQ2_1366: DNA-directed RNA polymerase, alpha subunit [K03040; EC 2.7.7.6]
TRQ2_1146: DNA-directed RNA polymerase, omega subunit [K03060; EC 2.7.7.6]
